L-lysine biosynthesis via DAP pathway in Pandoraea terrae

Class: Amino-acid biosynthesis. Proteins placed by automatic annotation (unreviewed entries).

Sub-pathway: (S)-tetrahydrodipicolinate from L-aspartate
Step 1 of 4: aspartate kinase (EC 2.7.2.4). Genes: PTE30175_05354 (A0A5E4ZED2)
  L-aspartate + ATP = 4-phospho-L-aspartate + ADP [RHEA:23776]
Step 2 of 4: aspartate-semialdehyde dehydrogenase (EC 1.2.1.11). Genes: asd (PTE30175_02805, A0A5E4VUI7)
  L-aspartate 4-semialdehyde + phosphate + NADP(+) = 4-phospho-L-aspartate + NADPH + H(+) [RHEA:24284]
Step 3 of 4: 4-hydroxy-tetrahydrodipicolinate synthase (EC 4.3.3.7). Genes: PTE30175_02302 (A0A5E4V1V0), dapA (PTE30175_02734, A0A5E4VQY8)
  L-aspartate 4-semialdehyde + pyruvate = (2S,4S)-4-hydroxy-2,3,4,5-tetrahydrodipicolinate + H2O + H(+) [RHEA:34171]
Step 4 of 4: 4-hydroxy-tetrahydrodipicolinate reductase (EC 1.17.1.8). Genes: dapB (PTE30175_04934, A0A5E4Z3S3)
  (S)-2,3,4,5-tetrahydrodipicolinate + NADP(+) + H2O = (2S,4S)-4-hydroxy-2,3,4,5-tetrahydrodipicolinate + NADPH + H(+) [RHEA:35331]
  (S)-2,3,4,5-tetrahydrodipicolinate + NAD(+) + H2O = (2S,4S)-4-hydroxy-2,3,4,5-tetrahydrodipicolinate + NADH + H(+) [RHEA:35323]

Sub-pathway: LL-2,6-diaminopimelate from (S)-tetrahydrodipicolinate (succinylase route)
Step 1 of 3: 2,3,4,5-tetrahydropyridine-2,6-dicarboxylate N-succinyltransferase (EC 2.3.1.117). Genes: dapD (PTE30175_03350, A0A5E4WST9)
  (S)-2,3,4,5-tetrahydrodipicolinate + succinyl-CoA + H2O = (S)-2-succinylamino-6-oxoheptanedioate + CoA [RHEA:17325]
Step 3 of 3: succinyl-diaminopimelate desuccinylase (EC 3.5.1.18). Genes: dapE (PTE30175_03352, A0A5E4WTH9)
  N-succinyl-(2S,6S)-2,6-diaminopimelate + H2O = (2S,6S)-2,6-diaminopimelate + succinate [RHEA:22608]

Sub-pathway: DL-2,6-diaminopimelate from LL-2,6-diaminopimelate
Step 1 of 1: diaminopimelate epimerase (EC 5.1.1.7). Genes: dapF (PTE30175_01182, A0A5E4TAU3)
  (2S,6S)-2,6-diaminopimelate = meso-2,6-diaminopimelate [RHEA:15393]

Sub-pathway: L-lysine from DL-2,6-diaminopimelate
Step 1 of 1: diaminopimelate decarboxylase (EC 4.1.1.20). Genes: lysA (PTE30175_02165, A0A5E4UWW7), lysA (PTE30175_04747, A0A5E4YZ72)
  meso-2,6-diaminopimelate + H(+) = L-lysine + CO2 [RHEA:15101]
